Pathway: Oxidative phosphorylation - Micropterus salmoides (largemouth bass)
KEGG pathway msam00190
Organism: Micropterus salmoides (largemouth bass) (Eukaryotes > Animals > Fishes > other Teleostei)
Genes are placed on KEGG's reference pathway by orthology. The organism may not use every step.
Class: Metabolism > Energy metabolism

Reactions
  Succinate + Quinone => Fumarate + Hydroquinone. Quinone + Succinate <=> Hydroquinone + Fumarate (R02164, EC 1.3.5.1). Catalysed by succinate dehydrogenase (ubiquinone) flavoprotein subunit: sdha (119897965); succinate dehydrogenase (ubiquinone) iron-sulfur subunit: sdhb (119886220), 119905902; succinate dehydrogenase (ubiquinone) cytochrome b560 subunit: sdhc (119901747); succinate dehydrogenase (ubiquinone) membrane anchor subunit: sdhdb (119882625).
  Ubiquinone + NADH + H+ => Ubiquinol + NAD+. Ubiquinone + NADH + H+ + 4 H+ <=> Ubiquinol + NAD+ + 4 H+ (R11945, EC 7.1.1.2). Catalysed by NADH-ubiquinone oxidoreductase chain 1: ND1 (4100035); NADH-ubiquinone oxidoreductase chain 2: ND2 (4100026); NADH-ubiquinone oxidoreductase chain 3: ND3 (4100032); NADH-ubiquinone oxidoreductase chain 4: ND4 (4100034); NADH-ubiquinone oxidoreductase chain 4L: ND4L (4100033); NADH-ubiquinone oxidoreductase chain 5: ND5 (4100036); NADH-ubiquinone oxidoreductase chain 6: ND6 (4100037); NADH dehydrogenase (ubiquinone) Fe-S protein 1: 119903081, 119904130; NADH dehydrogenase (ubiquinone) Fe-S protein 2: ndufs2 (119912250); NADH dehydrogenase (ubiquinone) Fe-S protein 3: ndufs3 (119890476); NADH dehydrogenase (ubiquinone) Fe-S protein 7: ndufs7 (119900511); NADH dehydrogenase (ubiquinone) Fe-S protein 8: ndufs8b (119888168), ndufs8a (119914114), 119914127; NADH dehydrogenase (ubiquinone) flavoprotein 1: 119897537, ndufv1 (119907278); NADH dehydrogenase (ubiquinone) flavoprotein 2: ndufv2 (119901815).
  Ubiquinone + Succinate <=> Ubiquinol + Fumarate (R13223, EC 1.3.5.1). Catalysed by succinate dehydrogenase (ubiquinone) flavoprotein subunit: sdha; succinate dehydrogenase (ubiquinone) iron-sulfur subunit: sdhb, 119905902.

Other genes on the map
  119881863: cytochrome c oxidase subunit 7a [K02270]
  119881880: F-type H+-transporting ATPase subunit g [K02140]
  119881884: NADH dehydrogenase (ubiquinone) Fe-S protein 5 [K03938]
  ndufc2 (119882403): NADH dehydrogenase [ubiquinone] 1 subunit C2 [K03968]
  cox7a1 (119882732): cytochrome c oxidase subunit 7a [K02270]
  ndufa6 (119884277): NADH dehydrogenase [ubiquinone] 1 alpha subcomplex subunit 6 [K03950]
  119884946: protoheme IX farnesyltransferase, mitochondrial-like [K02257; EC 2.5.1.141]
  119885417: NADH dehydrogenase (ubiquinone) 1 alpha subcomplex subunit 4 [K03948]
  atp5mf (119885492): ATP synthase subunit f, mitochondrial [K02130]
  119885605: cytochrome c oxidase subunit 6c [K02268]
  ndufab1b (119885872): NADH:ubiquinone oxidoreductase subunit AB1b [K03955]
  atp6v0ca (119886398): ATPase H+ transporting V0 subunit ca [K02155]
  cyc1 (119886411): ubiquinol-cytochrome c reductase cytochrome c1 subunit [K00413]
  uqcrc1 (119886992): ubiquinol-cytochrome c reductase core subunit 1 [K00414]
  119887173: cytochrome c oxidase assembly protein COX15 homolog isoform X1 [K02259; EC 1.17.99.9]
  119887585: cytochrome c oxidase subunit 8 [K02273]
  ndufc1 (119888284): NADH dehydrogenase [ubiquinone] 1 subunit C1, mitochondrial [K03967]
  atp6v0e1 (119888550): V-type proton ATPase subunit e 1 [K02153]
  ndufa1 (119888751): NADH dehydrogenase [ubiquinone] 1 alpha subcomplex subunit 1 isoform X1 [K03945]
  tcirg1b (119888788): LOW QUALITY PROTEIN: T cell immune regulator 1, ATPase H+ transporting V0 subunit a3b [K02154]
  atp5po (119888910): ATP synthase subunit O, mitochondrial [K02137]
  uqcrq (119889032): ubiquinol-cytochrome c reductase subunit 8 [K00418]
  ndufb10 (119889089): NADH dehydrogenase [ubiquinone] 1 beta subcomplex subunit 10 [K03966]
  119889359: ubiquinol-cytochrome c reductase core subunit 2 [K00415]
  119890004: cytochrome c oxidase subunit 5a [K02264]
  119890085: V-type H+-transporting ATPase subunit d [K02146]
  119890133: F-type H+-transporting ATPase subunit c [K02128]
  cox4i1 (119890220): cytochrome c oxidase subunit 4 [K02263]
  uqcrfs1 (119890700): cytochrome b-c1 complex subunit Rieske, mitochondrial [K00411; EC 7.1.1.8]
  atp5pd (119890803): ATP synthase subunit d, mitochondrial [K02138]
  ndufa13 (119891079): NADH dehydrogenase [ubiquinone] 1 alpha subcomplex subunit 13 [K11353]
  119891187: F-type H+-transporting ATPase subunit alpha [K02132]
  ndufs4 (119891973): NADH dehydrogenase [ubiquinone] iron-sulfur protein 4, mitochondrial [K03937]
  119892218: cytochrome c oxidase subunit 6a [K02266]
  atp6v0a1a (119892280): V-type proton ATPase 116 kDa subunit a isoform X1 [K02154]
  119892300: V-type H+-transporting ATPase subunit a [K02154]
  119892403: cytochrome c oxidase subunit 7c [K02272]
  119892849: V-type H+-transporting ATPase subunit d [K02146]
  atp6v1e1a (119893029): V-type proton ATPase subunit E 1a [K02150]
  119893283: cytochrome c oxidase subunit 8 [K02273]
  coxfa4a (119893496): cytochrome c oxidase subunit NDUFA4L [K03948]
  119893803: cytochrome c oxidase subunit 6a [K02266]
  119893947: cytochrome c oxidase subunit 5a [K02264]
  ndufa9a (119893977): NADH dehydrogenase [ubiquinone] 1 alpha subcomplex subunit 9, mitochondrial [K03953]
  119894250: cytochrome b-c1 complex subunit Rieske, mitochondrial-like [K00411; EC 7.1.1.8]
  atp5mg (119895212): ATP synthase subunit g, mitochondrial [K02140]
  atp6v1f (119895529): V-type proton ATPase subunit F [K02151]
  119895749: V-type proton ATPase catalytic subunit A-like [K02145; EC 7.1.2.2]
  ndufa2 (119895965): NADH dehydrogenase [ubiquinone] 1 alpha subcomplex subunit 2 [K03946]
  119896019: cytochrome c oxidase subunit 7b [K02271]
  119897473: cytochrome c oxidase subunit 6b [K02267]
  ndufa3 (119897526): NADH dehydrogenase [ubiquinone] 1 alpha subcomplex subunit 3 [K03947]
  119897685: potassium-transporting ATPase alpha chain 1 isoform X1 [K01542; EC 7.2.2.19]
  119898061: V-type H+-transporting ATPase subunit C [K02148]
  119898487: cytochrome c oxidase assembly protein subunit 11 [K02258]
  atp6v0e2 (119898889): ATPase H+ transporting V0 subunit e2 [K02153]
  ppa2 (119898936): inorganic pyrophosphatase 2, mitochondrial isoform X1 [K01507; EC 3.6.1.1]
  ndufb6 (119898945): NADH dehydrogenase [ubiquinone] 1 beta subcomplex subunit 6 [K03962]
  119899395: F-type H+-transporting ATPase subunit d [K02138]
  ndufb7 (119899465): NADH dehydrogenase [ubiquinone] 1 beta subcomplex subunit 7 [K03963]
  119900100: V-type H+-transporting ATPase S1 subunit [K03662]
  ndufa7 (119900533): LOW QUALITY PROTEIN: NADH dehydrogenase [ubiquinone] 1 alpha subcomplex subunit 7 [K03951]
  ndufb5 (119900657): NADH dehydrogenase [ubiquinone] 1 beta subcomplex subunit 5, mitochondrial [K03961]
  uqcrh (119900817): ubiquinol-cytochrome c reductase subunit 6 [K00416]
  atp5f1d (119900917): ATP synthase subunit delta, mitochondrial [K02134]
  atp5f1b (119901239): ATP synthase subunit beta, mitochondrial [K02133; EC 7.1.2.2]
  ndufa11 (119901315): NADH dehydrogenase [ubiquinone] 1 alpha subcomplex subunit 11 [K03956]
  atp6v1h (119901915): V-type proton ATPase subunit H isoform X1 [K02144]
  atp6v0b (119901946): V-type proton ATPase 21 kDa proteolipid subunit [K03661]
  119901952: F-type H+-transporting ATPase subunit g [K02140]
  119902262: ubiquinol-cytochrome c reductase subunit 6 [K00416]
  ndufb3 (119902462): NADH dehydrogenase [ubiquinone] 1 beta subcomplex subunit 3 isoform X1 [K03959]
  atp5pf (119902503): ATP synthase-coupling factor 6, mitochondrial [K02131]
  uqcr11 (119902923): ubiquinol-cytochrome c reductase subunit 10 [K00420]
  ndufv3 (119903499): calphotin isoform X1 [K03944]
  119903517: F-type H+-transporting ATPase subunit c [K02128]
  atp5mc3a (119904116): ATP synthase membrane subunit c locus 3a isoform X1 [K02128]
  119904122: cytochrome c [K08738]
  119904484: cytochrome c oxidase assembly protein subunit 17 [K02260]
  ndufa10 (119904528): NADH dehydrogenase [ubiquinone] 1 alpha subcomplex subunit 10, mitochondrial [K03954]
  ndufb11 (119904991): NADH dehydrogenase [ubiquinone] 1 beta subcomplex subunit 11, mitochondrial [K11351]
  atp6ap1a (119905029): ATPase H+ transporting accessory protein 1a isoform X1 [K03662]
  atp6ap1b (119905365): V-type proton ATPase subunit S1b [K03662]
  atp5pb (119905598): ATP synthase F(0) complex subunit B1, mitochondrial [K02127]
  ndufa4l2a (119905687): NADH dehydrogenase [ubiquinone] 1 alpha subcomplex subunit 4-like 2 [K03948]
  atp5f1e (119905692): ATP synthase subunit epsilon, mitochondrial [K02135]
  119905811: cytochrome c oxidase subunit 4 [K02263]
  atp6v1c1b (119907433): V-type proton ATPase subunit C 1-B [K02148]
  ndufs6 (119907611): NADH dehydrogenase [ubiquinone] iron-sulfur protein 6, mitochondrial [K03939]
  119907810: cytochrome c oxidase subunit 6b [K02267]
  ndufs5 (119907858): NADH dehydrogenase [ubiquinone] iron-sulfur protein 5 [K03938]
  119907948: NADH dehydrogenase (ubiquinone) 1 beta subcomplex subunit 9 [K03965]
  119907949: NADH dehydrogenase (ubiquinone) 1 beta subcomplex subunit 9 [K03965]
  uqcrb (119908168): ubiquinol-cytochrome c reductase subunit 7 [K00417]
  119908241: potassium-transporting ATPase subunit beta-like [K01543; EC 7.2.2.19]
  119908809: NADH dehydrogenase (ubiquinone) 1 beta subcomplex subunit 1 [K03957]
  ndufb4 (119908893): NADH dehydrogenase [ubiquinone] 1 beta subcomplex subunit 4 [K03960]
  119909213: cytochrome c oxidase subunit 7a [K02270]
  atp6v1d (119909532): V-type proton ATPase subunit D [K02149]
  atp6v1c2 (119909849): V-type proton ATPase subunit C 1-B [K02148]
  atp6v1ab (119909978): V-type proton ATPase catalytic subunit A [K02145; EC 7.1.2.2]
  119910700: cytochrome c oxidase subunit 7a [K02270]
  119910933: cytochrome c oxidase subunit 8 [K02273]
  119911148: cytochrome c oxidase subunit 6b [K02267]
  atp6v0cb (119911202): ATPase H+ transporting V0 subunit cb [K02155]
  119911744: NADH dehydrogenase (ubiquinone) 1 beta subcomplex subunit 4 [K03960]
  119912565: cytochrome c [K08738]
  119912891: cytochrome c oxidase assembly protein subunit 11 [K02258]
  atp6v1b2b (119913991): V-type proton ATPase subunit B, brain isoform [K02147]
  atp6v1g1 (119914082): V-type proton ATPase subunit G 1 [K02152]
  uqcr10 (119914289): ubiquinol-cytochrome c reductase subunit 9 [K00419]
  119914361: F-type H+-transporting ATPase subunit e [K02129]
  atp5f1a (119914630): ATP synthase subunit alpha, mitochondrial [K02132]
  ndufa8 (119914674): NADH dehydrogenase [ubiquinone] 1 alpha subcomplex subunit 8 [K03952]
  119914791: cytochrome c oxidase subunit 5b [K02265]
  119914917: cytochrome c oxidase subunit 5b [K02265]
  atp6v0a2a (119915019): V-type proton ATPase 116 kDa subunit a2 isoform X1 [K02154]
  119915245: F-type H+-transporting ATPase subunit b [K02127]
  ppa1a (119915465): inorganic pyrophosphatase 2, mitochondrial [K01507; EC 3.6.1.1]
  119915585: phospholysine phosphohistidine inorganic pyrophosphate phosphatase isoform X1 [K11725; EC 3.6.1.1, 3.1.3.-]
  uqcrc2b (119915659): ubiquinol-cytochrome c reductase core subunit 2 [K00415]
  ndufb8 (119915703): NADH dehydrogenase [ubiquinone] 1 beta subcomplex subunit 8, mitochondrial [K03964]
  coxfa4b (119915932): cytochrome c oxidase subunit NDUFA4 [K03948]
  cox11 (119915978): cytochrome c oxidase assembly protein subunit 11 [K02258]
  cox10 (119916060): protoheme IX farnesyltransferase, mitochondrial [K02257; EC 2.5.1.141]
  atp6v0a1b (119916264): V-type proton ATPase 116 kDa subunit a isoform X1 [K02154]
  cox7a2l (119916265): cytochrome c oxidase subunit 7a [K02270]
  119916859: V-type H+-transporting ATPase subunit B [K02147]
  119916964: cytochrome c oxidase subunit 5b [K02265]
  119917259: cytochrome c oxidase assembly protein COX15 homolog isoform X1 [K02259; EC 1.17.99.9]
  ppa1b (119917498): inorganic pyrophosphatase isoform X1 [K01507; EC 3.6.1.1]
  119917832: cytochrome c oxidase subunit 5b [K02265]
  119917853: cytochrome c oxidase subunit 5a [K02264]
  ndufa5 (119917983): NADH dehydrogenase [ubiquinone] 1 alpha subcomplex subunit 5 isoform X1 [K03949]
  ndufa12 (119918158): NADH dehydrogenase [ubiquinone] 1 alpha subcomplex subunit 12 [K11352]
  ndufb2 (119918235): NADH dehydrogenase [ubiquinone] 1 beta subcomplex subunit 2, mitochondrial [K03958]
  atp6v1e1b (119918378): V-type proton ATPase subunit E 1 [K02150]
  atp5f1c (119918465): ATP synthase subunit gamma, mitochondrial isoform X1 [K02136]
  atp5mc1 (119919293): ATP synthase F(0) complex subunit C1, mitochondrial [K02128]
  COX1 (4100027): cytochrome c oxidase subunit I [K02256; EC 7.1.1.9]
  COX2 (4100028): cytochrome c oxidase subunit II [K02261]
  ATP8 (4100029): ATP synthase F0 subunit 8 [K02125]
  ATP6 (4100030): ATP synthase F0 subunit 6 [K02126]
  COX3 (4100031): cytochrome c oxidase subunit III [K02262]
  CYTB (4100038): cytochrome b [K00412]

Compounds on the reference map, across all species
H2O; ATP; NAD+; NADH; Oxygen; ADP; Orthophosphate; Diphosphate; Succinate; H+; Fumarate; Triphosphate

Modules complete in this genome
  NADH:ubiquinone oxidoreductase, mitochondria (M00142)
  NADH dehydrogenase (ubiquinone) Fe-S protein/flavoprotein complex, mitochondria (M00143)
  NADH dehydrogenase (ubiquinone) 1 alpha subcomplex (M00146)
  NADH dehydrogenase (ubiquinone) 1 beta subcomplex (M00147)
  Succinate dehydrogenase (ubiquinone) (M00148)
  Cytochrome bc1 complex respiratory unit (M00151)
  Cytochrome bc1 complex (M00152)
  Cytochrome c oxidase (M00154)
  F-type ATPase, eukaryotes (M00158)
  V-type ATPase, eukaryotes (M00160)
